FoF1-type ATP synthase in Oryzomicrobium terrae TPP412

Genome GCF_008274805.1 (Betaproteobacteria); 7 of 12 orthologous groups present.

- AtpA, FoF1-type ATP synthase, alpha subunit (COG0056; EC 7.1.2.2): OTERR_RS15850 (WP_149426360.1, 512 aa)
- AtpD, FoF1-type ATP synthase, beta subunit (COG0055; EC 7.1.2.2): OTERR_RS15840 (WP_054619897.1, 467 aa)
- AtpG, FoF1-type ATP synthase, gamma subunit (COG0224; EC 7.1.2.2): OTERR_RS15845 (WP_054619896.1, 287 aa)
- AtpH, FoF1-type ATP synthase, delta subunit (COG0712; EC 7.1.2.2): OTERR_RS15855 (WP_054619894.1, 178 aa)
- AtpC, FoF1-type ATP synthase, epsilon subunit (COG0355; EC 7.1.2.2): OTERR_RS15835 (WP_054619898.1, 141 aa)
- AtpB, FoF1-type ATP synthase, membrane subunit a (COG0356; EC 7.1.2.2): OTERR_RS15870 (WP_054619892.1, 285 aa)
- AtpF, FoF1-type ATP synthase, membrane subunit b or b' (COG0711; EC 7.1.2.2): OTERR_RS15860 (WP_054619893.1, 156 aa)
Not found in this genome: AtpE (COG0636), AtpI (COG3312), AtpZ (COG5336), Atp1 (COG5756), AtpR (COG5757)
